Organism: Strongyloides venezuelensis. Proteins placed by automatic annotation (unreviewed entries).

Member. Genes: A0A0K0F435
  UDP-alpha-D-xylose + an N-acylsphing-4-enine = a beta-D-xylosyl-(1<->1')-N-acylsphing-4-enine + UDP + H(+) [RHEA:70243]
  N-(9Z-octadecenoyl)-sphing-4-enine + UDP-alpha-D-xylose = beta-D-xylosyl-(1<->1')-N-(9Z-octadecenoyl)-sphing-4-enine + UDP + H(+) [RHEA:70247]
Member. Genes: A0A0K0FSI3
  N-(9Z-octadecenoyl)-sphing-4-enine + UDP-alpha-D-xylose = beta-D-xylosyl-(1<->1')-N-(9Z-octadecenoyl)-sphing-4-enine + UDP + H(+) [RHEA:70247]
  UDP-alpha-D-xylose + an N-acylsphing-4-enine = a beta-D-xylosyl-(1<->1')-N-acylsphing-4-enine + UDP + H(+) [RHEA:70243]
Other members. Genes: A0A0K0F0F4, A0A0K0FYZ4, A0A0K0G437

Pathway: sphingolipid metabolism (lipid metabolism) in Strongyloides venezuelensis.
